Valine, leucine, and isoleucine metabolism in Lysobacter dokdonensis DS 58
Subsystem of EMBL GEMs Lysobacter dokdonensis DS 58, a genome-scale metabolic model of Lysobacter dokdonensis DS 58. It holds 11 reactions and 5 genes.
The model file names no subsystems; reactions are grouped by the subsystem or pathway that their identifiers have in BiGG, VMH, KEGG or MetaCyc, so a group may be only a fragment of its pathway.

- H2O + (S)-3-Hydroxyisobutyryl-CoA -> Coenzyme A + H+ + 3-Hydroxy-2-methylpropanoate in the cytosol. 3-hydroxyisobutyryl-CoA hydrolase (EC 3.1.2.4), no gene assigned.
- O2 + 2 Isobutyryl-CoA -> 2 H2O + 2 2-Methylprop-2-enoyl-CoA in the cytosol. Acyl CoA dehydrogenase  isobutyryl CoA (EC 1.3.99.2), encoded by WP_036164504.1.
- L-Threonine -> 2-Oxobutanoate + Ammonium in the cytosol. L-threonine deaminase (EC 4.3.1.19), encoded by WP_052116280.1.
- 2-Oxobutanoate + H+ + Pyruvate -> (S)-2-Aceto-2-hydroxybutanoate + CO2 in the cytosol. 2-aceto-2-hydroxybutanoate synthase (EC 2.2.1.6), no gene assigned.
- (S)-2-Aceto-2-hydroxybutanoate + H+ + Nicotinamide adenine dinucleotide phosphate - reduced <-> (R)-2,3-Dihydroxy-3-methylpentanoate + Nicotinamide adenine dinucleotide phosphate in the cytosol. Ketol-acid reductoisomerase (2-Acetolactate) (EC 1.1.1.86), no gene assigned.
- (R)-2,3-Dihydroxy-3-methylpentanoate -> (S)-3-Methyl-2-oxopentanoate + H2O in the cytosol. Dihydroxy-acid dehydratase (2,3-dihydroxy-3-methylpentanoate) (EC 4.2.1.9), encoded by WP_036168828.1.
- 2-Oxoglutarate + L-Isoleucine <-> (S)-3-Methyl-2-oxopentanoate + L-Glutamate in the cytosol. Isoleucine transaminase (EC 2.6.1.42), encoded by WP_036169586.1.
- 4-Methyl-2-oxopentanoate + L-Glutamate -> 2-Oxoglutarate + L-Leucine in the cytosol. Leucine transaminase (irreversible) (EC 2.6.1.67), encoded by WP_036169586.1.
- 2-Oxoglutarate + L-Valine <-> 3-Methyl-2-oxobutanoate + L-Glutamate in the cytosol. Valine transaminase (EC 2.6.1.6), encoded by WP_036169586.1.
- H2O + Nicotinamide adenine dinucleotide + L-Valine <-> 3-Methyl-2-oxobutanoate + H+ + Nicotinamide adenine dinucleotide - reduced + Ammonium in the cytosol. Valine dehydrogenase (EC 1.4.1.23, 1.4.1.9), encoded by WP_036166504.1.
- H2O + L-Leucine + Nicotinamide adenine dinucleotide <-> 4-Methyl-2-oxopentanoate + H+ + Nicotinamide adenine dinucleotide - reduced + Ammonium in the cytosol. L leucine dehydrogenase (EC 1.4.1.9), encoded by WP_036166504.1.

Genes: WP_036164504.1, WP_036168828.1, WP_036169586.1, WP_036166504.1, WP_052116280.1